EMBL GEMs Paraglaciecola psychrophila 170: Aromatic Compound degradation
Organism: Paraglaciecola psychrophila 170
5 reactions and 2 genes.
The model file names no subsystems; reactions are grouped by the subsystem or pathway that their identifiers have in BiGG, VMH, KEGG or MetaCyc, so a group may be only a fragment of its pathway.

1. Benzoylsuccinyl-CoA thiolase (BSCT)
   CoA + 4 H+ + O-Succinylbenzoyl-CoA <=> Succinyl-CoA + Benzoyl-CoA  (cytosol)

2. Succinyl:benzoate CoA transferase (SUCBZT1)
   4 H+ + Succinyl-CoA + Benzoate <=> Succinate + Benzoyl-CoA  (cytosol)
   Genes: WP_007635299.1

3. Succinyl:4-hydroxybenzoate CoA transferase (SUCBZT2)
   4-Hydroxybenzoate + Succinyl-CoA <=> Succinate + 4 hydroxybenoyl CoA  (cytosol)
   Genes: WP_007635299.1

4. Benzaldehyde dehydrogenase (BZDH), EC 1.2.1.29
   H2O + NAD+ + Benzaldehyde => 2 H+ + NADH + Benzoate  (cytosol)
   Genes: WP_007643027.1

5. VNDH 2 (VNDH_2), EC 1.2.1.64
   H2O + NAD+ + 4-Hydroxybenzaldehyde => 4-Hydroxybenzoate + 2 H+ + NADH  (cytosol)
   Genes: WP_007643027.1